EMBL GEMs Gynuella sunshinyii YC6258: Murein Biosynthesis
Organism: Gynuella sunshinyii YC6258
11 reactions and 9 genes.
The model file names no subsystems; reactions are grouped by the subsystem or pathway that their identifiers have in BiGG, VMH, KEGG or MetaCyc, so a group may be only a fragment of its pathway.

reaction | equation | compartment | EC | gene rule | PMID
MDDCP5pp: Murein D,D-carboxypeptidase (murein5p3p) (periplasm) | H2O + Two linked disacharide pentapeptide and tripeptide murein units (uncrosslinked, middle of chain) → D-Alanine + Two linked disacharide tetrapeptide and tripeptide murein units (uncrosslinked, middle of chain) | periplasm | 3.4.16.4 | WP_044617032.1 | -
MLDCP2Bpp: Murein L,D-carboxypeptidase (murein4p3p) (periplasm) | H2O + Two linked disacharide tetrapeptide and tripeptide murein units (uncrosslinked, middle of chain) → D-Alanine + Two linked disacharide tripeptide murein units (uncrosslinked, middle of chain) | periplasm | 3.4.17.13 | - | -
MPTG: Murein polymerizing transglycosylase | 2 Undecaprenyl-diphospho-N-acetylmuramoyl-(N-acetylglucosamine)-L-ala-D-glu-meso-2,6-diaminopimeloyl-D-ala-D-ala [cytosol] → 2 H+ [cytosol] + 2 Undecaprenyl diphosphate [cytosol] + Two linked disacharide pentapeptide murein units (uncrosslinked, middle of chain) [periplasm] | several | - | WP_052830055.1 or WP_082070543.1 or WP_082070556.1 or WP_082070607.1 or (WP_044618889.1 and WP_082070876.1) or (WP_052830055.1 and WP_082070876.1) or (WP_082070543.1 and WP_082070876.1) or (WP_082070607.1 and WP_082070876.1) | -
MCTP1App: Murein crosslinking transpeptidase 1A:(A2pm->D-ala) (periplasm) | Two linked disacharide pentapeptide murein units (uncrosslinked, middle of chain) → D-Alanine + Two disacharide linked murein units, pentapeptide crosslinked tetrapeptide (A2pm->D-ala) (middle of chain) | periplasm | - | WP_044616954.1 or WP_044616987.1 or WP_052830055.1 or WP_082070607.1 | -
MDDCP1pp: Murein D,D-carboxypeptidase (murein5px4p) (periplasm) | H2O + Two disacharide linked murein units, pentapeptide crosslinked tetrapeptide (A2pm->D-ala) (middle of chain) → D-Alanine + Two disacharide linked murein units, tetrapeptide corsslinked tetrapeptide (A2pm->D-ala) (middle of chain) | periplasm | 3.4.16.4 | WP_044617032.1 | -
MCTP1Bpp: Murein crosslinking transpeptidase 1B:(A2pm->A2pm) (periplasm) | Two linked disacharide pentapeptide murein units (uncrosslinked, middle of chain) → D-Alanyl-D-alanine + Two disacharide linked murein units, pentapeptide corsslinked tripeptide (A2pm->A2pm) (middle of chain) | periplasm | - | WP_052830055.1 or WP_082070607.1 | -
MDDCP3pp: Murein D,D-carboxypeptidase (murein5p5p) (periplasm) | H2O + Two linked disacharide pentapeptide murein units (uncrosslinked, middle of chain) → D-Alanine + Two linked disacharide pentapeptide and tetrapeptide murein units (uncrosslinked, middle of chain) | periplasm | 3.4.16.4 | WP_044617032.1 | -
MDDCP4pp: Murein D,D-carboxypeptidase (murein5p4p) (periplasm) | H2O + Two linked disacharide pentapeptide and tetrapeptide murein units (uncrosslinked, middle of chain) → D-Alanine + Two linked disacharide tetrapeptide murein units (uncrosslinked, middle of chain) | periplasm | 3.4.16.4 | WP_044617032.1 | -
MPTG2: Murein polymerizing transglycosylase 2 (three linked units) | Undecaprenyl-diphospho-N-acetylmuramoyl-(N-acetylglucosamine)-L-ala-D-glu-meso-2,6-diaminopimeloyl-D-ala-D-ala [cytosol] + Two linked disacharide pentapeptide murein units (uncrosslinked, middle of chain) [periplasm] → H+ [cytosol] + Undecaprenyl diphosphate [cytosol] + Three linked disacharide pentapeptide murein units (uncrosslinked, middle of chain) [periplasm] | several | - | WP_052830055.1 or WP_082070543.1 or WP_082070556.1 or WP_082070607.1 or (WP_044618889.1 and WP_082070876.1) or (WP_052830055.1 and WP_082070876.1) or (WP_082070543.1 and WP_082070876.1) or (WP_082070607.1 and WP_082070876.1) | -
MCTP2App: Murein crosslinking transpeptidase 1A:(A2pm->D-ala) (periplasm) | Three linked disacharide pentapeptide murein units (uncrosslinked, middle of chain) → 2 D-Alanine + Three disacharide linked murein units (pentapeptide crosslinked tetrapeptide (A2pm->D-ala) tetrapeptide corsslinked tetrapeptide (A2pm->D-ala)) (middle of chain) | periplasm | - | WP_044616954.1 or WP_044616987.1 or WP_052830055.1 or WP_082070607.1 | -
MDDCP2pp: Murein D,D-carboxypeptidase (murein5px4px4p) (periplasm) | H2O + Three disacharide linked murein units (pentapeptide crosslinked tetrapeptide (A2pm->D-ala) tetrapeptide corsslinked tetrapeptide (A2pm->D-ala)) (middle of chain) → D-Alanine + Three disacharide linked murein units (tetrapeptide crosslinked tetrapeptide (A2pm->D-ala) & tetrapeptide corsslinked tetrapeptide (A2pm->D-ala)) (middle of chain) | periplasm | 3.4.16.4 | WP_044617032.1 | -